RNA biosynthesis > transcriptional regulation > transcriptional repression > transcriptional repressor (TIE/SPL)
Zea mays, MapMan bin assignment (MapMan store resource 537)

Identifier: 15.5.51.4
Parent bin: RNA biosynthesis > transcriptional regulation > transcriptional repression

Genes assigned to this bin (8):
- LOC103651359 (uncharacterized LOC103651359)
- LOC103630561 (uncharacterized LOC103630561)
- LOC103635319 (uncharacterized LOC103635319)
- LOC100275129 (uncharacterized LOC100275129)
- LOC103636172 (uncharacterized LOC103636172)
- Zm00001d029330
- LOC100278132 (uncharacterized LOC100278132)
- LOC103634967 (uncharacterized LOC103634967)
